Pathway: Chloroalkane and chloroalkene degradation - Thiothrix subterranea
KEGG pathway tsb00625
Organism: Thiothrix subterranea (Prokaryotes > Bacteria > other Gammaproteobacteria > Thiothrix)
Projected from a reference pathway through KEGG orthologs, so not all of it need apply to this organism.
Class: Metabolism > Xenobiotics biodegradation and metabolism

Reactions:
trans-3-Chloro-2-propene-1-ol => trans-3-Chloroallyl aldehyde. trans-3-Chloro-2-propene-1-ol + NAD+ <=> trans-3-Chloroallyl aldehyde + NADH + H+ (R05233, EC 1.1.1.1). Catalysed by S-(hydroxymethyl)glutathione dehydrogenase / alcohol dehydrogenase: HMY34_17655.
cis-3-Chloro-2-propene-1-ol => cis-3-Chloroallyl aldehyde. cis-3-Chloro-2-propene-1-ol + NAD+ <=> cis-3-Chloroallyl aldehyde + NADH + H+ (R05234, EC 1.1.1.1). Catalysed by S-(hydroxymethyl)glutathione dehydrogenase / alcohol dehydrogenase: HMY34_17655.
Acetylene => Ethylene. Acetylene + Reduced ferredoxin + 2 H+ + ATP + H2O <=> Ethylene + Oxidized ferredoxin + ADP + Orthophosphate (R05496, EC 1.18.6.1). Catalysed by nitrogenase molybdenum-iron protein alpha chain: nifD (HMY34_13370); nitrogenase iron protein NifH: nifH (HMY34_13375); nitrogenase molybdenum-iron protein beta chain: nifK (HMY34_13365).
